L-threonine biosynthesis in Shouchella lehensis G1

Class: Amino-acid biosynthesis. Proteins placed by automatic annotation (unreviewed entries).

Sub-pathway: L-threonine from L-aspartate
Step 1 of 5: aspartate kinase (EC 2.7.2.4). Genes: BleG1_1573 (A0A060LSC4), BleG1_2202 (A0A060LYC4)
  L-aspartate + ATP = 4-phospho-L-aspartate + ADP [RHEA:23776]
Step 2 of 5: aspartate-semialdehyde dehydrogenase (EC 1.2.1.11). Genes: asd (BleG1_2203, A0A060LU71)
  L-aspartate 4-semialdehyde + phosphate + NADP(+) = 4-phospho-L-aspartate + NADPH + H(+) [RHEA:24284]
Step 3 of 5: homoserine dehydrogenase (EC 1.1.1.3). Genes: BleG1_1393 (A0A060LRU4), BleG1_4017 (A0A060LZ73)
  L-homoserine + NADP(+) = L-aspartate 4-semialdehyde + NADPH + H(+) [RHEA:15761]
Step 4 of 5: homoserine kinase (EC 2.7.1.39). Genes: thrB (BleG1_2940, A0A060M602)
  L-homoserine + ATP = O-phospho-L-homoserine + ADP + H(+) [RHEA:13985]
Step 5 of 5: threonine synthase (EC 4.2.3.1). Genes: BleG1_2941 (A0A060M0F7)
  O-phospho-L-homoserine + H2O = L-threonine + phosphate [RHEA:10840]
